A KEGG organism pathway
Organism: Pseudoclavibacter triregionum (Prokaryotes > Bacteria > Actinomycetota > Pseudoclavibacter)
The steps and any description are KEGG's general ones. This genome's genes are matched to them by orthology.

[Reactions]
* 1D-myo-Inositol 3-phosphate => myo-Inositol. 1D-myo-Inositol 3-phosphate + H2O <=> myo-Inositol + Orthophosphate (R01187, EC 3.1.3.25). Catalysed by myo-inositol-1(or 4)-monophosphatase: suhB (USB125703_00889).
* Inositol 1-phosphate => myo-Inositol. Inositol 1-phosphate + H2O <=> myo-Inositol + Orthophosphate (R01185, EC 3.1.3.25). Catalysed by myo-inositol-1(or 4)-monophosphatase: suhB.
* Glycerone phosphate => D-Glyceraldehyde 3-phosphate. D-Glyceraldehyde 3-phosphate <=> Glycerone phosphate (R01015, EC 5.3.1.1). Catalysed by triosephosphate isomerase (TIM): tpiA (USB125703_01850).
* myo-Inositol 4-phosphate => myo-Inositol. myo-Inositol 4-phosphate + H2O <=> myo-Inositol + Orthophosphate (R01186, EC 3.1.3.25). Catalysed by myo-inositol-1(or 4)-monophosphatase: suhB.

The pathway described above: Inositol phosphate metabolism - Pseudoclavibacter triregionum
KEGG pathway psev00562
Class: Metabolism > Carbohydrate metabolism
